Organism: Humulus lupulus
Source: PlantRegMap
Method: promoter scan with the factor's binding motif, no further support

Genes with the motif in their promoter (358):
HL.SW.v1.0.G010352, HL.SW.v1.0.G037049, HL.SW.v1.0.G038526, HL.SW.v1.0.G011526, HL.SW.v1.0.G042337, HL.SW.v1.0.G028069, HL.SW.v1.0.G045914, HL.SW.v1.0.G042517, HL.SW.v1.0.G034675, HL.SW.v1.0.G022491, HL.SW.v1.0.G022529, HL.SW.v1.0.G025675, HL.SW.v1.0.G017066, HL.SW.v1.0.G010991, HL.SW.v1.0.G046635, HL.SW.v1.0.G036730, HL.SW.v1.0.G006661, HL.SW.v1.0.G029960, HL.SW.v1.0.G004842, HL.SW.v1.0.G017379, HL.SW.v1.0.G020536, HL.SW.v1.0.G045960, HL.SW.v1.0.G045288, HL.SW.v1.0.G035185, HL.SW.v1.0.G036863,
HL.SW.v1.0.G032938, HL.SW.v1.0.G033953, HL.SW.v1.0.G010254, HL.SW.v1.0.G045616, HL.SW.v1.0.G021757, HL.SW.v1.0.G027741, HL.SW.v1.0.G001237, HL.SW.v1.0.G026321, HL.SW.v1.0.G038521, HL.SW.v1.0.G040672, HL.SW.v1.0.G042659, HL.SW.v1.0.G010964, HL.SW.v1.0.G023440, HL.SW.v1.0.G031592, HL.SW.v1.0.G036358, HL.SW.v1.0.G035245, HL.SW.v1.0.G011483, HL.SW.v1.0.G005128, HL.SW.v1.0.G010797, HL.SW.v1.0.G013813, HL.SW.v1.0.G032876, HL.SW.v1.0.G018124, HL.SW.v1.0.G003876, HL.SW.v1.0.G036531, HL.SW.v1.0.G044144,
HL.SW.v1.0.G042838, HL.SW.v1.0.G014465, HL.SW.v1.0.G010730, HL.SW.v1.0.G005167, HL.SW.v1.0.G004757, HL.SW.v1.0.G014127, HL.SW.v1.0.G036804, HL.SW.v1.0.G008696, HL.SW.v1.0.G015663, HL.SW.v1.0.G018103, HL.SW.v1.0.G034906, HL.SW.v1.0.G032784, HL.SW.v1.0.G020157, HL.SW.v1.0.G042574, HL.SW.v1.0.G006260, HL.SW.v1.0.G022377, HL.SW.v1.0.G019054, HL.SW.v1.0.G008509, HL.SW.v1.0.G004834, HL.SW.v1.0.G033312, HL.SW.v1.0.G041655, HL.SW.v1.0.G038786, HL.SW.v1.0.G020983, HL.SW.v1.0.G014759, HL.SW.v1.0.G041237,
HL.SW.v1.0.G006147, HL.SW.v1.0.G022791, HL.SW.v1.0.G021325, HL.SW.v1.0.G046585, HL.SW.v1.0.G039023, HL.SW.v1.0.G014626, HL.SW.v1.0.G028384, HL.SW.v1.0.G003884, HL.SW.v1.0.G002624, HL.SW.v1.0.G043666, HL.SW.v1.0.G037657, HL.SW.v1.0.G041055, HL.SW.v1.0.G008545, HL.SW.v1.0.G019623, HL.SW.v1.0.G003927, HL.SW.v1.0.G041428, HL.SW.v1.0.G024090, HL.SW.v1.0.G013049, HL.SW.v1.0.G030944, HL.SW.v1.0.G032163, HL.SW.v1.0.G045985, HL.SW.v1.0.G018757, HL.SW.v1.0.G019322, HL.SW.v1.0.G008674, HL.SW.v1.0.G024069,
HL.SW.v1.0.G030865, HL.SW.v1.0.G035957, HL.SW.v1.0.G000320, HL.SW.v1.0.G003941, HL.SW.v1.0.G012096, HL.SW.v1.0.G008923, HL.SW.v1.0.G045806, HL.SW.v1.0.G038510, HL.SW.v1.0.G038915, HL.SW.v1.0.G002493, HL.SW.v1.0.G001495, HL.SW.v1.0.G028880, HL.SW.v1.0.G007632, HL.SW.v1.0.G012226, HL.SW.v1.0.G025837, HL.SW.v1.0.G000499, HL.SW.v1.0.G005445, HL.SW.v1.0.G016705, HL.SW.v1.0.G014221, HL.SW.v1.0.G037165, HL.SW.v1.0.G002385, HL.SW.v1.0.G037599, HL.SW.v1.0.G037098, HL.SW.v1.0.G016809, HL.SW.v1.0.G026370,
HL.SW.v1.0.G003229, HL.SW.v1.0.G044057, HL.SW.v1.0.G017503, HL.SW.v1.0.G017470, HL.SW.v1.0.G030138, HL.SW.v1.0.G010094, HL.SW.v1.0.G026881, HL.SW.v1.0.G031412, HL.SW.v1.0.G001105, HL.SW.v1.0.G008019, HL.SW.v1.0.G031982, HL.SW.v1.0.G010796, HL.SW.v1.0.G035002, HL.SW.v1.0.G006415, HL.SW.v1.0.G003828, HL.SW.v1.0.G010739, HL.SW.v1.0.G033891, HL.SW.v1.0.G009790, HL.SW.v1.0.G026076, HL.SW.v1.0.G046123, HL.SW.v1.0.G006342, HL.SW.v1.0.G026585, HL.SW.v1.0.G046124, HL.SW.v1.0.G044814, HL.SW.v1.0.G009140,
HL.SW.v1.0.G022915, HL.SW.v1.0.G018908, HL.SW.v1.0.G036880, HL.SW.v1.0.G036425, HL.SW.v1.0.G044753, HL.SW.v1.0.G033635, HL.SW.v1.0.G001043, HL.SW.v1.0.G031924, HL.SW.v1.0.G020043, HL.SW.v1.0.G031560, HL.SW.v1.0.G037944, HL.SW.v1.0.G033661, HL.SW.v1.0.G025233, HL.SW.v1.0.G020322, HL.SW.v1.0.G013332, HL.SW.v1.0.G019994, HL.SW.v1.0.G027933, HL.SW.v1.0.G003141, HL.SW.v1.0.G045241, HL.SW.v1.0.G017632, HL.SW.v1.0.G024217, HL.SW.v1.0.G011152, HL.SW.v1.0.G004054, HL.SW.v1.0.G017500, HL.SW.v1.0.G018490,
HL.SW.v1.0.G024312, HL.SW.v1.0.G013704, HL.SW.v1.0.G013926, HL.SW.v1.0.G012979, HL.SW.v1.0.G007447, HL.SW.v1.0.G031226, HL.SW.v1.0.G015460, HL.SW.v1.0.G000709, HL.SW.v1.0.G004890, HL.SW.v1.0.G030973, HL.SW.v1.0.G013060, HL.SW.v1.0.G025699, HL.SW.v1.0.G006390, HL.SW.v1.0.G002751, HL.SW.v1.0.G044460, HL.SW.v1.0.G009539, HL.SW.v1.0.G040165, HL.SW.v1.0.G006728, HL.SW.v1.0.G040454, HL.SW.v1.0.G008044, HL.SW.v1.0.G031003, HL.SW.v1.0.G017847, HL.SW.v1.0.G010996, HL.SW.v1.0.G025834, HL.SW.v1.0.G021259,
HL.SW.v1.0.G003147, HL.SW.v1.0.G032395, HL.SW.v1.0.G010074, HL.SW.v1.0.G019618, HL.SW.v1.0.G017510, HL.SW.v1.0.G002752, HL.SW.v1.0.G031431, HL.SW.v1.0.G006246, HL.SW.v1.0.G013064, HL.SW.v1.0.G044933, HL.SW.v1.0.G025767, HL.SW.v1.0.G004790, HL.SW.v1.0.G030369, HL.SW.v1.0.G040953, HL.SW.v1.0.G009972, HL.SW.v1.0.G008834, HL.SW.v1.0.G030313, HL.SW.v1.0.G022152, HL.SW.v1.0.G003741, HL.SW.v1.0.G034185, HL.SW.v1.0.G033475, HL.SW.v1.0.G029314, HL.SW.v1.0.G007377, HL.SW.v1.0.G004496, HL.SW.v1.0.G005661,
HL.SW.v1.0.G019350, HL.SW.v1.0.G046658, HL.SW.v1.0.G034190, HL.SW.v1.0.G010614, HL.SW.v1.0.G041761, HL.SW.v1.0.G021417, HL.SW.v1.0.G009856, HL.SW.v1.0.G002437, HL.SW.v1.0.G025698, HL.SW.v1.0.G016493, HL.SW.v1.0.G036698, HL.SW.v1.0.G003586, HL.SW.v1.0.G013139, HL.SW.v1.0.G024802, HL.SW.v1.0.G004883, HL.SW.v1.0.G027536, HL.SW.v1.0.G013630, HL.SW.v1.0.G019109, HL.SW.v1.0.G017611, HL.SW.v1.0.G028174, HL.SW.v1.0.G014816, HL.SW.v1.0.G040966, HL.SW.v1.0.G021026, HL.SW.v1.0.G043101, HL.SW.v1.0.G021025,
HL.SW.v1.0.G031415, HL.SW.v1.0.G046577, HL.SW.v1.0.G030379, HL.SW.v1.0.G039580, HL.SW.v1.0.G038212, HL.SW.v1.0.G044909, HL.SW.v1.0.G042119, HL.SW.v1.0.G029019, HL.SW.v1.0.G019613, HL.SW.v1.0.G012255, HL.SW.v1.0.G011469, HL.SW.v1.0.G046219, HL.SW.v1.0.G024739, HL.SW.v1.0.G001205, HL.SW.v1.0.G010398, HL.SW.v1.0.G037238, HL.SW.v1.0.G022721, HL.SW.v1.0.G020957, HL.SW.v1.0.G029090, HL.SW.v1.0.G039909, HL.SW.v1.0.G026310, HL.SW.v1.0.G020972, HL.SW.v1.0.G043582, HL.SW.v1.0.G035904, HL.SW.v1.0.G024507,
HL.SW.v1.0.G039242, HL.SW.v1.0.G039841, HL.SW.v1.0.G027934, HL.SW.v1.0.G010963, HL.SW.v1.0.G033901, HL.SW.v1.0.G039243, HL.SW.v1.0.G037397, HL.SW.v1.0.G029823, HL.SW.v1.0.G025068, HL.SW.v1.0.G039682, HL.SW.v1.0.G037085, HL.SW.v1.0.G037482, HL.SW.v1.0.G025879, HL.SW.v1.0.G035456, HL.SW.v1.0.G010486, HL.SW.v1.0.G003678, HL.SW.v1.0.G030381, HL.SW.v1.0.G003443, HL.SW.v1.0.G016060, HL.SW.v1.0.G018789, HL.SW.v1.0.G011094, HL.SW.v1.0.G039544, HL.SW.v1.0.G019854, HL.SW.v1.0.G037209, HL.SW.v1.0.G040884,
HL.SW.v1.0.G037786, HL.SW.v1.0.G006723, HL.SW.v1.0.G040666, HL.SW.v1.0.G036132, HL.SW.v1.0.G023039, HL.SW.v1.0.G014599, HL.SW.v1.0.G036162, HL.SW.v1.0.G020871, HL.SW.v1.0.G001631, HL.SW.v1.0.G022719, HL.SW.v1.0.G013137, HL.SW.v1.0.G031523, HL.SW.v1.0.G004115, HL.SW.v1.0.G012320, HL.SW.v1.0.G041514, HL.SW.v1.0.G000864, HL.SW.v1.0.G025179, HL.SW.v1.0.G041379, HL.SW.v1.0.G022653, HL.SW.v1.0.G035750, HL.SW.v1.0.G022200, HL.SW.v1.0.G034536, HL.SW.v1.0.G034631, HL.SW.v1.0.G031985, HL.SW.v1.0.G026716,
HL.SW.v1.0.G007973, HL.SW.v1.0.G017946, HL.SW.v1.0.G034596, HL.SW.v1.0.G028105, HL.SW.v1.0.G014422, HL.SW.v1.0.G041702, HL.SW.v1.0.G009645, HL.SW.v1.0.G041266, HL.SW.v1.0.G033667, HL.SW.v1.0.G042098, HL.SW.v1.0.G025711, HL.SW.v1.0.G021831, HL.SW.v1.0.G026732, HL.SW.v1.0.G013121, HL.SW.v1.0.G013785, HL.SW.v1.0.G036748, HL.SW.v1.0.G046384, HL.SW.v1.0.G039942, HL.SW.v1.0.G002128, HL.SW.v1.0.G010458, HL.SW.v1.0.G022715, HL.SW.v1.0.G045809, HL.SW.v1.0.G040059, HL.SW.v1.0.G009545, HL.SW.v1.0.G002301,
HL.SW.v1.0.G045941, HL.SW.v1.0.G001347, HL.SW.v1.0.G022285, HL.SW.v1.0.G030382, HL.SW.v1.0.G018287, HL.SW.v1.0.G011634, HL.SW.v1.0.G034733, HL.SW.v1.0.G015149

Regulon: HL.SW.v1.0.G015568 targets
